Sesquiterpenoid and triterpenoid biosynthesis - Tunturiibacter empetritectus
KEGG pathway temp00909
Organism: Tunturiibacter empetritectus (Prokaryotes > Bacteria > Acidobacteriota > Tunturiibacter)
The steps and any description are KEGG's general ones. This genome's genes are matched to them by orthology.
Only part of this genome's gene assignments is listed here.
Class: Metabolism > Metabolism of terpenoids and polyketides

Reactions
  Squalene <=> Diploptene (R07322, EC 5.4.99.17). Catalysed by squalene-hopene/tetraprenyl-beta-curcumene cyclase: shc (RBB75_17625).
  Squalene => Diplopterol. Squalene + H2O <=> Diplopterol (R07323, EC 4.2.1.129). Catalysed by squalene-hopene/tetraprenyl-beta-curcumene cyclase: shc.
